Protein biosynthesis > translation initiation > Pre-Initiation Complex (PIC) module > eIF1 PIC assembly factor activity
Fragaria vesca, MapMan bin assignment (PLAZA 5.0)

Identifier: 17.4.1.1
Parent bin: Protein biosynthesis > translation initiation > Pre-Initiation Complex (PIC) module
Child terms with annotated genes: Protein biosynthesis > translation initiation > Pre-Initiation Complex (PIC) module > eIF1 PIC assembly factor activity > assembly factor (eIF1) (4); Protein biosynthesis > translation initiation > Pre-Initiation Complex (PIC) module > eIF1 PIC assembly factor activity > assembly factor (eIF1A) (4)

Protein biosynthesis > translation initiation > Pre-Initiation Complex (PIC) module > eIF1 PIC assembly factor activity > assembly factor (eIF1) (4):
FvH4_6g45690, FvH4_3g22740, FvH4_3g21930, FvH4_6g43460

Protein biosynthesis > translation initiation > Pre-Initiation Complex (PIC) module > eIF1 PIC assembly factor activity > assembly factor (eIF1A) (4):
- FvH4_6g30180
- FvH4_6g41720
- FvH4_7g16270
- FvH4_7g32130
